Organism: Anabas testudineus. Proteins placed by automatic annotation (unreviewed entries).

Member: leukotriene-A4 hydrolase (EC 3.3.2.6). Genes: RNPEP (A0A3Q1H7F0)
  leukotriene A4 + H2O = leukotriene B4 [RHEA:22324]

Pathway: leukotriene B4 biosynthesis (lipid metabolism) in Anabas testudineus.
